Pathway: Sphingolipid metabolism - Allostella humosa
KEGG pathway shum00600
Organism: Allostella humosa (Prokaryotes > Bacteria > Alphaproteobacteria > Allostella)
Derived from the reference map by orthology, which does not show that the pathway is active here.
Class: Metabolism > Lipid metabolism

[Reactions]
Palmitoyl-CoA => 3-Dehydrosphinganine. Palmitoyl-CoA + L-Serine <=> 3-Dehydrosphinganine + CoA + CO2 (R01281, EC 2.3.1.50). Catalysed by serine palmitoyltransferase: STHU_10710.
Sphingosine 1-phosphate => Ethanolamine phosphate. Sphingosine 1-phosphate <=> Ethanolamine phosphate + Hexadecenal (R06516, EC 4.1.2.27). Catalysed by sphinganine-1-phosphate aldolase: STHU_32730.
3-Dehydrosphinganine => Oxidized ceramide. 3-Dehydrosphinganine + Acyl-CoA <=> Oxidized ceramide + CoA (R13552, EC 2.3.1.-). Catalysed by bacterial ceramide synthase: STHU_10620.
Oxidized ceramide <=> Dihydroceramide (R13564, EC 1.-.-.-). Catalysed by ceramide reductase: STHU_10730.
Sphinganine 1-phosphate => Ethanolamine phosphate. Sphinganine 1-phosphate <=> Ethanolamine phosphate + Hexadecanal (R02464, EC 4.1.2.27). Catalysed by sphinganine-1-phosphate aldolase: STHU_32730.
